Organism: Entomobacter blattae. Proteins placed by automatic annotation (unreviewed entries).

Sub-pathway: CDP-diacylglycerol from sn-glycerol 3-phosphate
Step 3 of 3: phosphatidate cytidylyltransferase (EC 2.7.7.41). Genes: JGUZn3_15450 (A0A7H1NSK8)
  a 1,2-diacyl-sn-glycero-3-phosphate + CTP + H(+) = a CDP-1,2-diacyl-sn-glycerol + diphosphate [RHEA:16229]

Pathway: CDP-diacylglycerol biosynthesis (phospholipid metabolism) in Entomobacter blattae.
